Pathway: Shigellosis - Yersinia aldovae
KEGG pathway yal05131
Organism: Yersinia aldovae (Prokaryotes > Bacteria > Enterobacteria > Yersinia)
Genes are placed on KEGG's reference pathway by orthology. The organism may not use every step.
Class: Human Diseases > Infectious disease: bacterial

[Interactions and regulation (reference wiring, genes placed by orthology)]
- sopB activates 1-Phosphatidyl-1D-myo-inositol 5-phosphate.

[Genes]
- AT01_115: hypothetical protein [K02406]
- eprI (AT01_1120): type III secretion apparatus needle protein [K03221]
- AT01_1849: hypothetical protein [K03221]
- AT01_10: fimbrial family protein [K07345]
- AT01_1274: fimbrial family protein [K07345]
- AT01_1277: fimbrial family protein [K07345]
- AT01_2310: putative fimbrial protein [K07345]
- AT01_2872: fimbrial family protein [K07345]
- AT01_3583: hypothetical protein [K07345]
- AT01_3713: fimbrial family protein [K07345]
- AT01_4072: putative fimbrial protein [K07345]
- sopB (AT01_2850): inositol phosphate phosphatase sopB [K13085; EC 3.1.3.78]
- AT01_1832: secretion system effector C (SseC) like family protein [K13285]
- AT01_1830: invasion plasmid antigen IpaD family protein [K13287]
- AT01_1850: type III secretion needle MxiH like family protein [K22487]
